One subsystem of EMBL GEMs Moellerella wisconsensis ATCC 35017, a genome-scale metabolic model of Moellerella wisconsensis ATCC 35017: 10 reactions and 12 genes.
The model file names no subsystems; reactions are grouped by the subsystem or pathway that their identifiers have in BiGG, VMH, KEGG or MetaCyc, so a group may be only a fragment of its pathway.

reaction | equation | compartment | EC | gene rule | PMID
D-serine dehydrogenase | NADP+ + D-Serine <=> 2-Aminomalonate semialdehyde + H+ + NADPH | cytosol | - | WP_053908320.1 | -
L-serine dehydrogenase | NADP+ + L-Serine <=> 2-Aminomalonate semialdehyde + H+ + NADPH | cytosol | 1.1.1.276 | WP_053908320.1 | -
Glycerate kinase | ATP + (R)-Glycerate => D-Glycerate 2-phosphate + ADP + H+ | cytosol | 2.7.1.31 | WP_053907714.1 | -
Phosphoglycerate dehydrogenase | 3-Phospho-D-glycerate + NAD+ => 3-Phosphohydroxypyruvate + H+ + NADH | cytosol | 1.1.1.95 | WP_053907894.1 | -
Phosphoserine transaminase | 3-Phosphohydroxypyruvate + L-Glutamate => 2-Oxoglutarate + O-Phospho-L-serine | cytosol | 2.6.1.52 | WP_053908845.1 | -
Phosphoserine phosphatase (L-serine) | H2O + O-Phospho-L-serine => Phosphate + L-Serine | cytosol | 3.1.3.3 | serB [WP_047255050_1] or MNY66_RS01335 [WP_053907450_1] | -
Glycine hydroxymethyltransferase, reversible | L-Serine + 5,6,7,8-Tetrahydrofolate <=> Glycine + H2O + 5,10-Methylenetetrahydrofolate | cytosol | 2.1.2.1 | WP_053907993.1 | -
L-serine deaminase | L-Serine => Ammonium + Pyruvate | cytosol | 4.3.1.19 | WP_053907156.1 or WP_053908228.1 or WP_053908562.1 or WP_053908966.1 or (WP_053908228.1 and WP_053908966.1) | -
Phospho-L-serine phosphatase (periplasmic) | H2O + O-Phospho-L-serine => Phosphate + L-Serine | periplasm | 3.1.3.3 | WP_053908835.1 | -
L-threonine dehydrogenase | NAD+ + L-Threonine => L-2-Amino-3-oxobutanoate + H+ + NADH | cytosol | 1.1.1.103 | - | -

Subsystem: Glycine and Serine Metabolism